MapMan bin: Protein translocation
Species: Oryza sativa ssp. japonica
Database: MapMan bin assignment (PLAZA 5.0)
Identifier: 23
Child terms with annotated genes: Protein translocation > chloroplast (43); Protein translocation > mitochondrion (49); Protein translocation > endoplasmic reticulum (26); Protein translocation > peroxisome (17); Protein translocation > nucleus (63); Protein translocation > plasmodesmata intercellular trafficking (2)

Protein translocation > chloroplast (43):
- LOC107277695 (preprotein translocase subunit SECE1)
- LOC112936010 (sec-independent protein translocase protein TATA, chloroplastic-like)
- LOC4323878 (Protein SUBSTANDARD STARCH GRAIN 4, chloroplastic)
- LOC4324478 (sec-independent protein translocase protein TATC, chloroplastic-like)
- LOC4324524 (inner membrane protein PPF-1, chloroplastic)
- LOC4325387 (cell division protein FtsY homolog, chloroplastic)
- LOC4326289 (uncharacterized LOC4326289)
- LOC4327423 (malate dehydrogenase, chloroplastic)
- LOC4328507 (nucleoid-associated protein At2g24020, chloroplastic)
- LOC4329976 (protein TIC 20-I, chloroplastic)
- LOC4330982 (protein TIC 55, chloroplastic)
- LOC4331514 (probable signal recognition particle 43 kDa protein, chloroplastic)
- LOC4332203 (translocase of chloroplast 34, chloroplastic)
- LOC4332389 (protein TOC75, chloroplastic-like)
- LOC4333861 (outer envelope protein 64, chloroplastic)
- LOC4334695 (translocase of chloroplast 101, chloroplastic)
- LOC4334759 (ALBINO3-like protein 1, chloroplastic)
- LOC4334805 (ankyrin repeat domain-containing protein 2A)
- LOC4335926 (protein TIC 40, chloroplastic)
- LOC4337834 (translocase of chloroplast 101, chloroplastic)
- LOC4338708 (preprotein translocase subunit SCY2, chloroplastic)
- LOC4340471 (protein TIC 22, chloroplastic)
- LOC4341621 (protein KINASE OF THE OUTER CHLOROPLAST MEMBRANE 1)
- LOC4342948 (protein TIC 22-like, chloroplastic)
- LOC4343402 (protein LHCP TRANSLOCATION DEFECT)
- LOC4343643 (protein TIC 20-I, chloroplastic)
- LOC4343993 (malate dehydrogenase, chloroplastic)
- LOC4345097 (preprotein translocase subunit SECY, chloroplastic-like)
- LOC4345657 (malate dehydrogenase, chloroplastic)
- LOC4346182 (ankyrin repeat domain-containing protein 2A)
- LOC4347220 (uncharacterized LOC4347220)
- LOC4347554 (ankyrin repeat domain-containing protein 2B)
- LOC4347912 (short-chain dehydrogenase TIC 32, chloroplastic)
- LOC4347935 (protein TIC 62, chloroplastic-like)
- LOC4348979 (protein TIC110, chloroplastic)
- LOC4349303 (translocase of chloroplast 132, chloroplastic)
- LOC4349609 (protein TOC75, chloroplastic-like)
- LOC4349809 (signal recognition particle subunit SRP54, chloroplastic)
- LOC4349987 (protein translocase subunit SECA2, chloroplastic)
- LOC4350785 (sec-independent protein translocase protein TATB, chloroplastic-like)
- LOC4351723 (translocase of chloroplast 90, chloroplastic)
- LOC9270830 (protein TIC110, chloroplastic)
- Os08g0399050

Protein translocation > mitochondrion (49):
LOC4343001, LOC4330528, LOC4329408, Os03g0415600, LOC9272347, LOC4351400, LOC4349135, LOC4340255, LOC4332537, LOC107278397, LOC4336766, LOC4349555, LOC4334293, LOC4333113, LOC4327752, LOC9266486, LOC4324258, LOC4324434, LOC4331399, LOC4334631, Os03g0415700, LOC4331390, LOC4346155, LOC4326689, LOC9268634,
LOC9270708, LOC4330332, LOC4332694, LOC4339742, LOC4339299, LOC4339073, Os02g0131600, LOC4327028, LOC9271541, LOC4348915, Os01g0932550, LOC4324086, OSJNBa0005N02.5, LOC112938312, LOC4349143, LOC4330283, LOC4343846, LOC9271278, LOC4342818, LOC4351261, LOC4342627, LOC4352583, LOC4346603, LOC4330765

Protein translocation > endoplasmic reticulum (26):
LOC4339274, LOC4342455, LOC4340400, LOC4324904, LOC4335435, LOC4335913, LOC4341707, LOC4340957, LOC4329219, LOC4328492, LOC107276128, LOC4324415, LOC9271333, LOC4346811, LOC4337495, LOC9269540, LOC4347615, LOC4346082, LOC4332042, Os06g0473100, LOC4324712, LOC4345269, LOC9266625, LOC4346809, LOC4337050,
LOC4345847

Protein translocation > peroxisome (17):
LOC4328136 LOC4330074 LOC4330220 LOC4334349 LOC4337006 LOC4337087 LOC4337369 LOC4337525 LOC4338276 LOC4339705 LOC4341980 LOC4342419 LOC4343871 LOC4345945 LOC4346691 LOC4348849 LOC9268894

Protein translocation > nucleus (63):
LOC4327779 LOC4336930 LOC4337505 LOC4344355 LOC4332834 LOC4341994 LOC4345122 LOC4347873 LOC4330862 LOC4332513 LOC4338497 LOC9266942 LOC4335508 LOC4334849 LOC4344798 LOC4339683 LOC4328655 LOC4351598 LOC9266752 LOC4331780 LOC9271256 LOC4351597 LOC4347240 LOC4330343 Os03g0788300
LOC9270217 LOC4324750 LOC4338508 LOC4326176 LOC4332526 LOC4333453 LOC4326570 LOC4344385 LOC4327063 LOC4351405 Os02g0741500 LOC4329353 LOC4325312 LOC4343885 LOC107275253 LOC4325820 LOC4325860 LOC4339346 LOC4343696 LOC4348897 LOC4326622 LOC4340842 LOC4326488 LOC4327117 LOC4339487
Os10g0154600 LOC4325429 LOC4346137 LOC4337853 LOC4324088 LOC9270745 LOC4351012 LOC4338501 LOC4332118 LOC4349688 LOC4351174 LOC4344328 LOC4342961

Protein translocation > plasmodesmata intercellular trafficking (2):
- LOC4340770 (protein MICROTUBULE BINDING PROTEIN 2C)
- LOC4347362 (protein MICROTUBULE BINDING PROTEIN 2C)
